Organism: Leuconostoc fallax. Proteins placed by automatic annotation (unreviewed entries).

Sub-pathway: protein N(6)-(lipoyl)lysine from lipoate
Step 1 of 2: lipoate--protein ligase (EC 6.3.1.20). Genes: C5L23_000472 (A0A4R5N8C8)
  L-lysyl-[lipoyl-carrier protein] + (R)-lipoate + ATP = N(6)-[(R)-lipoyl]-L-lysyl-[lipoyl-carrier protein] + AMP + diphosphate + H(+) [RHEA:49288]

Pathway: protein lipoylation via exogenous pathway (protein modification) in Leuconostoc fallax.
